L-histidine degradation III in Roseitalea porphyridii
Subsystem of Roseitalea-porphyridii (paromita98/RECONSTRUCTION-OF-GENOME-SCALE-METABOLIC-MODEL), a genome-scale metabolic model of Roseitalea porphyridii. It holds 5 reactions and 4 genes.

1. L-histidine ammonia-lyase (urocanate-forming) (rxn00867_c0), EC 4.3.1.3
   L-Histidine → NH3 + Urocanate  (cytosol)
   Genes: NZ_CP036532_1_17916_19439
   KEGG R01168; MetaNetX MNXR100639

2. 4,5-Dihydro-4-oxo-5-imidazolepropanoate hydro-lyase (rxn02085_c0), EC 4.2.1.49
   H2O + Urocanate → H+ + 4-Imidazolone-5-propanoate  (cytosol)
   Genes: NZ_CP036532_1_19480_21144
   KEGG R02914; MetaNetX MNXR105150

3. 4-imidazolone-5-propanoate amidohydrolase (rxn01642_c0), EC 3.5.2.7
   H2O + H+ + 4-Imidazolone-5-propanoate → N-Formimino-L-glutamate  (cytosol)
   Genes: NZ_CP036532_1_16712_17911
   KEGG R02288; MetaNetX MNXR100896

4. 5-Formiminotetrahydrofolate ammonia-lyase (cyclizing) (rxn01654_c0), EC 4.3.1.4
   2 H+ + 5-Formiminotetrahydrofolate → NH3 + 5-10-Methenyltetrahydrofolate  (cytosol)
   KEGG R02302; MetaNetX MNXR99667

5. 5,10-Methenyltetrahydrofolate 5-hydrolase(decyclizing) (rxn01211_c0), EC 3.5.4.9
   H2O + 5-10-Methenyltetrahydrofolate ⇌ H+ + 10-Formyltetrahydrofolate  (cytosol)
   Genes: NZ_CP036532_1_564669_565547
   KEGG R01655; MetaNetX MNXR101748

Genes: NZ_CP036532_1_17916_19439, NZ_CP036532_1_564669_565547, NZ_CP036532_1_16712_17911, NZ_CP036532_1_19480_21144